Organism: Sediminihabitans luteus. Proteins placed by automatic annotation (unreviewed entries).

Sub-pathway: 7,8-dihydroneopterin triphosphate from GTP
Step 1 of 1: GTP cyclohydrolase I (EC 3.5.4.16). Genes: folE (CLV28_2073, A0A2M9CEE9)
  GTP + H2O = 7,8-dihydroneopterin 3'-triphosphate + formate + H(+) [RHEA:17473]

Pathway: 7,8-dihydroneopterin triphosphate biosynthesis (cofactor biosynthesis) in Sediminihabitans luteus.
